Organism: Anthoceros agrestis
Source: MapMan bin assignment (PLAZA 5.0)

Endomembrane system (12):
AagrBONN_evm.TU.Sc2ySwM_368.2736, AagrBONN_evm.TU.Sc2ySwM_344.4142, AagrBONN_evm.TU.Sc2ySwM_344.4490, AagrBONN_evm.TU.Sc2ySwM_344.4990, AagrBONN_evm.TU.Sc2ySwM_228.5499, AagrBONN_evm.TU.Sc2ySwM_228.3612, AagrBONN_evm.TU.Sc2ySwM_117.3950, AagrBONN_evm.TU.Sc2ySwM_344.570, AagrBONN_evm.TU.Sc2ySwM_117.2181, AagrBONN_evm.TU.Sc2ySwM_344.2170, AagrBONN_evm.TU.Sc2ySwM_362.1624, AagrBONN_evm.TU.Sc2ySwM_228.5500

Mitochondrion (8):
AagrBONN_evm.TU.Sc2ySwM_117.149, AagrBONN_evm.TU.Sc2ySwM_117.2163, AagrBONN_evm.TU.Sc2ySwM_117.3324, AagrBONN_evm.TU.Sc2ySwM_117.3863, AagrBONN_evm.TU.Sc2ySwM_228.3357, AagrBONN_evm.TU.Sc2ySwM_228.3629, AagrBONN_evm.TU.Sc2ySwM_228.4053, AagrBONN_evm.TU.Sc2ySwM_344.3668

Plastid (9):
AagrBONN_evm.TU.Sc2ySwM_117.1448 AagrBONN_evm.TU.Sc2ySwM_117.2840 AagrBONN_evm.TU.Sc2ySwM_117.3304 AagrBONN_evm.TU.Sc2ySwM_117.3793 AagrBONN_evm.TU.Sc2ySwM_228.5240 AagrBONN_evm.TU.Sc2ySwM_304.1 AagrBONN_evm.TU.Sc2ySwM_344.2287 AagrBONN_evm.TU.Sc2ySwM_344.3933 AagrBONN_evm.TU.Sc2ySwM_368.3351

MapMan bin: Protein modification > targeting peptide maturation
Identifier: 18.11
Parent bin: Protein modification
Child terms with annotated genes: Protein modification > targeting peptide maturation > endomembrane system (12); Protein modification > targeting peptide maturation > mitochondrion (8); Protein modification > targeting peptide maturation > plastid (9)
